L-proline biosynthesis in Aliivibrio salmonicida LFI1238

Class: Amino-acid biosynthesis. Proteins placed by automatic annotation (unreviewed entries).

Sub-pathway: L-glutamate 5-semialdehyde from L-glutamate
Step 2 of 2: glutamate-5-semialdehyde dehydrogenase (EC 1.2.1.41). Genes: proA (VSAL_I0978, B6EIF2)
  L-glutamate 5-semialdehyde + phosphate + NADP(+) = L-glutamyl 5-phosphate + NADPH + H(+) [RHEA:19541]

Sub-pathway: L-proline from L-glutamate 5-semialdehyde
Step 1 of 1: pyrroline-5-carboxylate reductase (EC 1.5.1.2). Genes: proC (VSAL_I0542, B6EMU8)
  L-proline + NAD(+) = (S)-1-pyrroline-5-carboxylate + NADH + 2 H(+) [RHEA:14105]
  L-proline + NADP(+) = (S)-1-pyrroline-5-carboxylate + NADPH + 2 H(+) [RHEA:14109]
